MapMan bin: Carbohydrate metabolism > plastidial glycolysis > glyceraldehyde 3-phosphate dehydrogenase
Species: Miscanthus sinensis
Database: MapMan bin assignment (PLAZA 5.0)
Identifier: 3.12.4
Parent bin: Carbohydrate metabolism > plastidial glycolysis

Genes assigned to this bin (2):
- Misin07G054900
- MisinT435800
